MapMan bin: RNA processing > RNA modification > acetylation > adaptor protein
Species: Oryza sativa ssp. indica
Database: MapMan bin assignment (PLAZA 5.0)
Identifier: 16.5.9.2
Parent bin: RNA processing > RNA modification > acetylation

Genes assigned to this bin (1):
- OsR498G1120379700.01
